Molybdopterin biosynthesis in Candidatus Electrothrix aarhusensis

Class: Cofactor biosynthesis. Proteins placed by automatic annotation (unreviewed entries).

Member: molybdopterin adenylyltransferase (EC 2.7.7.75). Genes: H206_03201 (A0A3S3QG43)
  molybdopterin + ATP + H(+) = adenylyl-molybdopterin + diphosphate [RHEA:31331]
Member: molybdopterin molybdotransferase (EC 2.10.1.1). Genes: H206_00329 (A0A3S3QJZ9), H206_02961 (A0A444ISH4)
  adenylyl-molybdopterin + molybdate = Mo-molybdopterin + AMP + H(+) [RHEA:35047]
Member: GTP 3',8-cyclase (EC 4.1.99.22). Genes: moaA (H206_01544, A0A444IZU5)
  GTP + AH2 + S-adenosyl-L-methionine = (8S)-3',8-cyclo-7,8-dihydroguanosine 5'-triphosphate + 5'-deoxyadenosine + L-methionine + A + H(+) [RHEA:49576]
Other members. Genes: H206_02960 (A0A444ISP8)
